Organism: Alicyclobacillus sacchari. Proteins placed by automatic annotation (unreviewed entries).

Member: cytochrome-c oxidase (EC 7.1.1.9). Genes: C7445_10990 (A0A4R8LKF7)
  4 Fe(II)-[cytochrome c] + O2 + 8 H(+)(in) = 4 Fe(III)-[cytochrome c] + 2 H2O + 4 H(+)(out) [RHEA:11436]
  2 a quinol + O2 = 2 a quinone + 2 H2O [RHEA:55376]

Pathway: oxidative phosphorylation (energy metabolism) in Alicyclobacillus sacchari.
